# Cell wall organisation > pectin > xylogalacturonan > biosynthesis

Organism: Zoysia japonica ssp. nagirizaki
Source: MapMan bin assignment (PLAZA 5.0)

Cell wall organisation > pectin > xylogalacturonan > biosynthesis > xylogalacturonan xylosyltransferase (2):
- Zjn_sc00030.1.g02020.1.am.mk
- Zjn_sc00037.1.g01650.1.sm.mk

Identifier: 21.3.4.1
Parent bin: Cell wall organisation > pectin > xylogalacturonan
Child terms with annotated genes: Cell wall organisation > pectin > xylogalacturonan > biosynthesis > xylogalacturonan xylosyltransferase (2)
